A KEGG organism pathway
Organism: Dinoponera quadriceps (Eukaryotes > Animals > Insects > Hymenoptera)
Derived from the reference map by orthology, which does not show that the pathway is active here.

Reaction sequence 1
1. Acetyl-[acyl-carrier protein] + Malonyl-[acyl-carrier protein] => Acetoacetyl-[acp]. Acetyl-[acyl-carrier protein] + Malonyl-[acyl-carrier protein] <=> Acetoacetyl-[acp] + CO2 + Acyl-carrier protein (R04355, EC 2.3.1.179, 2.3.1.85). Catalysed by fatty acid synthase, animal type: 106748386, FASN3 (106745715), 106742303, FASN1 (106742577); 3-oxoacyl-[acyl-carrier-protein] synthase II: 106751402.
2. Acetoacetyl-[acp] <=> (3R)-3-Hydroxybutanoyl-[acyl-carrier protein]. (3R)-3-Hydroxybutanoyl-[acyl-carrier protein] + NADP+ <=> Acetoacetyl-[acp] + NADPH + H+ (R04533, EC 2.3.1.85). Catalysed by fatty acid synthase, animal type: 106748386, FASN3, 106742303, FASN1.
3. (3R)-3-Hydroxybutanoyl-[acyl-carrier protein] <=> But-2-enoyl-[acyl-carrier protein]. (3R)-3-Hydroxybutanoyl-[acyl-carrier protein] <=> But-2-enoyl-[acyl-carrier protein] + H2O (R04428, EC 2.3.1.85, 4.2.1.-). Catalysed by fatty acid synthase, animal type: 106748386, FASN3, 106742303, FASN1; 3-hydroxyacyl-thioester dehydratase, animal type: 106742434.
4. But-2-enoyl-[acyl-carrier protein] <=> Butyryl-[acp]. Butyryl-[acp] + NADP+ <=> But-2-enoyl-[acyl-carrier protein] + NADPH + H+ (R04430, EC 2.3.1.85, 1.3.1.-). Catalysed by fatty acid synthase, animal type: 106748386, FASN3, 106742303, FASN1; mitochondrial enoyl-[acyl-carrier protein] reductase / trans-2-enoyl-CoA reductase: 106743122.
5. Butyryl-[acp] + Malonyl-[acyl-carrier protein] => 3-Oxohexanoyl-[acp]. Butyryl-[acp] + Malonyl-[acyl-carrier protein] <=> 3-Oxohexanoyl-[acp] + CO2 + Acyl-carrier protein (R04952, EC 2.3.1.179, 2.3.1.85). Catalysed by fatty acid synthase, animal type: 106748386, FASN3, 106742303, FASN1; 3-oxoacyl-[acyl-carrier-protein] synthase II: 106751402.
6. 3-Oxohexanoyl-[acp] <=> (3R)-3-Hydroxyhexanoyl-[acyl-carrier protein]. (3R)-3-Hydroxyhexanoyl-[acyl-carrier protein] + NADP+ <=> 3-Oxohexanoyl-[acp] + NADPH + H+ (R04953, EC 2.3.1.85). Catalysed by fatty acid synthase, animal type: 106748386, FASN3, 106742303, FASN1.
7. (3R)-3-Hydroxyhexanoyl-[acyl-carrier protein] <=> trans-Hex-2-enoyl-[acp]. (3R)-3-Hydroxyhexanoyl-[acyl-carrier protein] <=> trans-Hex-2-enoyl-[acp] + H2O (R04954, EC 2.3.1.85, 4.2.1.-). Catalysed by fatty acid synthase, animal type: 106748386, FASN3, 106742303, FASN1; 3-hydroxyacyl-thioester dehydratase, animal type: 106742434.
8. trans-Hex-2-enoyl-[acp] <=> Hexanoyl-[acp]. Hexanoyl-[acp] + NADP+ <=> trans-Hex-2-enoyl-[acp] + NADPH + H+ (R04956, EC 2.3.1.85, 1.3.1.-). Catalysed by fatty acid synthase, animal type: 106748386, FASN3, 106742303, FASN1; mitochondrial enoyl-[acyl-carrier protein] reductase / trans-2-enoyl-CoA reductase: 106743122.
9. Hexanoyl-[acp] + Malonyl-[acyl-carrier protein] => 3-Oxooctanoyl-[acp]. Hexanoyl-[acp] + Malonyl-[acyl-carrier protein] <=> 3-Oxooctanoyl-[acp] + CO2 + Acyl-carrier protein (R04957, EC 2.3.1.179, 2.3.1.85). Catalysed by fatty acid synthase, animal type: 106748386, FASN3, 106742303, FASN1; 3-oxoacyl-[acyl-carrier-protein] synthase II: 106751402.
10. 3-Oxooctanoyl-[acp] <=> (3R)-3-Hydroxyoctanoyl-[acyl-carrier protein]. (3R)-3-Hydroxyoctanoyl-[acyl-carrier protein] + NADP+ <=> 3-Oxooctanoyl-[acp] + NADPH + H+ (R04536, EC 2.3.1.85). Catalysed by fatty acid synthase, animal type: 106748386, FASN3, 106742303, FASN1.
11. (3R)-3-Hydroxyoctanoyl-[acyl-carrier protein] <=> trans-Oct-2-enoyl-[acp]. (3R)-3-Hydroxyoctanoyl-[acyl-carrier protein] <=> trans-Oct-2-enoyl-[acp] + H2O (R04537, EC 2.3.1.85, 4.2.1.-). Catalysed by fatty acid synthase, animal type: 106748386, FASN3, 106742303, FASN1; 3-hydroxyacyl-thioester dehydratase, animal type: 106742434.
12. trans-Oct-2-enoyl-[acp] <=> Octanoyl-[acp]. Octanoyl-[acp] + NADP+ <=> trans-Oct-2-enoyl-[acp] + NADPH + H+ (R04959, EC 2.3.1.85, 1.3.1.-). Catalysed by fatty acid synthase, animal type: 106748386, FASN3, 106742303, FASN1; mitochondrial enoyl-[acyl-carrier protein] reductase / trans-2-enoyl-CoA reductase: 106743122.
13. Octanoyl-[acp] + Malonyl-[acyl-carrier protein] => 3-Oxodecanoyl-[acp]. Octanoyl-[acp] + Malonyl-[acyl-carrier protein] <=> 3-Oxodecanoyl-[acp] + CO2 + Acyl-carrier protein (R04960, EC 2.3.1.179, 2.3.1.85). Catalysed by fatty acid synthase, animal type: 106748386, FASN3, 106742303, FASN1; 3-oxoacyl-[acyl-carrier-protein] synthase II: 106751402.
14. 3-Oxodecanoyl-[acp] <=> (3R)-3-Hydroxydecanoyl-[acyl-carrier protein]. (3R)-3-Hydroxydecanoyl-[acyl-carrier protein] + NADP+ <=> 3-Oxodecanoyl-[acp] + NADPH (R04534, EC 2.3.1.85). Catalysed by fatty acid synthase, animal type: 106748386, FASN3, 106742303, FASN1.
15. (3R)-3-Hydroxydecanoyl-[acyl-carrier protein] <=> trans-Dec-2-enoyl-[acp]. (3R)-3-Hydroxydecanoyl-[acyl-carrier protein] <=> trans-Dec-2-enoyl-[acp] + H2O (R04535, EC 2.3.1.85, 4.2.1.-). Catalysed by fatty acid synthase, animal type: 106748386, FASN3, 106742303, FASN1; 3-hydroxyacyl-thioester dehydratase, animal type: 106742434.
16. trans-Dec-2-enoyl-[acp] <=> Decanoyl-[acp]. Decanoyl-[acp] + NADP+ <=> trans-Dec-2-enoyl-[acp] + NADPH + H+ (R04962, EC 2.3.1.85, 1.3.1.-). Catalysed by fatty acid synthase, animal type: 106748386, FASN3, 106742303, FASN1; mitochondrial enoyl-[acyl-carrier protein] reductase / trans-2-enoyl-CoA reductase: 106743122.
17. Decanoyl-[acp] + Malonyl-[acyl-carrier protein] => 3-Oxododecanoyl-[acp]. Decanoyl-[acp] + Malonyl-[acyl-carrier protein] <=> 3-Oxododecanoyl-[acp] + CO2 + Acyl-carrier protein (R04963, EC 2.3.1.179, 2.3.1.85). Catalysed by fatty acid synthase, animal type: 106748386, FASN3, 106742303, FASN1; 3-oxoacyl-[acyl-carrier-protein] synthase II: 106751402.
18. 3-Oxododecanoyl-[acp] <=> (3R)-3-Hydroxydodecanoyl-[acyl-carrier protein]. (3R)-3-Hydroxydodecanoyl-[acyl-carrier protein] + NADP+ <=> 3-Oxododecanoyl-[acp] + NADPH + H+ (R04964, EC 2.3.1.85). Catalysed by fatty acid synthase, animal type: 106748386, FASN3, 106742303, FASN1.
19. (3R)-3-Hydroxydodecanoyl-[acyl-carrier protein] <=> trans-Dodec-2-enoyl-[acp]. (3R)-3-Hydroxydodecanoyl-[acyl-carrier protein] <=> trans-Dodec-2-enoyl-[acp] + H2O (R04965, EC 2.3.1.85, 4.2.1.-). Catalysed by fatty acid synthase, animal type: 106748386, FASN3, 106742303, FASN1; 3-hydroxyacyl-thioester dehydratase, animal type: 106742434.
20. trans-Dodec-2-enoyl-[acp] <=> Dodecanoyl-[acyl-carrier protein]. Dodecanoyl-[acyl-carrier protein] + NADP+ <=> trans-Dodec-2-enoyl-[acp] + NADPH + H+ (R04725, EC 2.3.1.85, 1.3.1.-). Catalysed by fatty acid synthase, animal type: 106748386, FASN3, 106742303, FASN1; mitochondrial enoyl-[acyl-carrier protein] reductase / trans-2-enoyl-CoA reductase: 106743122.
21. Dodecanoyl-[acyl-carrier protein] + Malonyl-[acyl-carrier protein] => 3-Oxotetradecanoyl-[acp]. Dodecanoyl-[acyl-carrier protein] + Malonyl-[acyl-carrier protein] <=> 3-Oxotetradecanoyl-[acp] + CO2 + Acyl-carrier protein (R04726, EC 2.3.1.179, 2.3.1.85). Catalysed by fatty acid synthase, animal type: 106748386, FASN3, 106742303, FASN1; 3-oxoacyl-[acyl-carrier-protein] synthase II: 106751402.
22. 3-Oxotetradecanoyl-[acp] <=> (3R)-3-Hydroxytetradecanoyl-[acyl-carrier protein]. (3R)-3-Hydroxytetradecanoyl-[acyl-carrier protein] + NADP+ <=> 3-Oxotetradecanoyl-[acp] + NADPH + H+ (R04566, EC 2.3.1.85). Catalysed by fatty acid synthase, animal type: 106748386, FASN3, 106742303, FASN1.
23. (3R)-3-Hydroxytetradecanoyl-[acyl-carrier protein] <=> trans-Tetradec-2-enoyl-[acp]. (3R)-3-Hydroxytetradecanoyl-[acyl-carrier protein] <=> trans-Tetradec-2-enoyl-[acp] + H2O (R04568, EC 2.3.1.85, 4.2.1.-). Catalysed by fatty acid synthase, animal type: 106748386, FASN3, 106742303, FASN1; 3-hydroxyacyl-thioester dehydratase, animal type: 106742434.
24. trans-Tetradec-2-enoyl-[acp] <=> Tetradecanoyl-[acp]. Tetradecanoyl-[acp] + NADP+ <=> trans-Tetradec-2-enoyl-[acp] + NADPH + H+ (R04967, EC 2.3.1.85, 1.3.1.-). Catalysed by fatty acid synthase, animal type: 106748386, FASN3, 106742303, FASN1; mitochondrial enoyl-[acyl-carrier protein] reductase / trans-2-enoyl-CoA reductase: 106743122.
25. Tetradecanoyl-[acp] + Malonyl-[acyl-carrier protein] => 3-Oxohexadecanoyl-[acp]. Tetradecanoyl-[acp] + Malonyl-[acyl-carrier protein] <=> 3-Oxohexadecanoyl-[acp] + CO2 + Acyl-carrier protein (R04968, EC 2.3.1.179, 2.3.1.85). Catalysed by fatty acid synthase, animal type: 106748386, FASN3, 106742303, FASN1; 3-oxoacyl-[acyl-carrier-protein] synthase II: 106751402.
26. 3-Oxohexadecanoyl-[acp] <=> (3R)-3-Hydroxypalmitoyl-[acyl-carrier protein]. (3R)-3-Hydroxypalmitoyl-[acyl-carrier protein] + NADP+ <=> 3-Oxohexadecanoyl-[acp] + NADPH + H+ (R04543, EC 2.3.1.85). Catalysed by fatty acid synthase, animal type: 106748386, FASN3, 106742303, FASN1.
27. (3R)-3-Hydroxypalmitoyl-[acyl-carrier protein] <=> trans-Hexadec-2-enoyl-[acp]. (3R)-3-Hydroxypalmitoyl-[acyl-carrier protein] <=> trans-Hexadec-2-enoyl-[acp] + H2O (R04544, EC 2.3.1.85, 4.2.1.-). Catalysed by fatty acid synthase, animal type: 106748386, FASN3, 106742303, FASN1; 3-hydroxyacyl-thioester dehydratase, animal type: 106742434.
28. trans-Hexadec-2-enoyl-[acp] <=> Hexadecanoyl-[acp]. Hexadecanoyl-[acp] + NADP+ <=> trans-Hexadec-2-enoyl-[acp] + NADPH + H+ (R04970, EC 2.3.1.85, 1.3.1.-). Catalysed by fatty acid synthase, animal type: 106748386, FASN3, 106742303, FASN1; mitochondrial enoyl-[acyl-carrier protein] reductase / trans-2-enoyl-CoA reductase: 106743122.

Reaction sequence 2
1. Acetyl-CoA <=> Malonyl-CoA. ATP + Acetyl-CoA + HCO3- <=> ADP + Orthophosphate + Malonyl-CoA (R00742, EC 6.4.1.2). Catalysed by acetyl-CoA carboxylase / biotin carboxylase 1: ACC (106749389).
2. Malonyl-CoA => Malonyl-[acyl-carrier protein]. Malonyl-CoA + Acyl-carrier protein <=> CoA + Malonyl-[acyl-carrier protein] (R01626, EC 2.3.1.39, 2.3.1.85). Catalysed by [acyl-carrier-protein] S-malonyltransferase: beg (106747153); fatty acid synthase, animal type: 106748386, FASN3, 106742303, FASN1.
3. From the substrate of step 1: Acetyl-CoA => Acetyl-[acyl-carrier protein]. Acetyl-CoA + Acyl-carrier protein <=> CoA + Acetyl-[acyl-carrier protein] (R01624, EC 2.3.1.85). Catalysed by fatty acid synthase, animal type: 106748386, FASN3, 106742303, FASN1.
4. Acetyl-[acyl-carrier protein] + Malonyl-[acyl-carrier protein] => Acetoacetyl-[acp]. Reaction R04355 (106748386, FASN3, 106742303, FASN1, 106751402), as in step 1 of reaction sequence 1.

Further reactions
- Hexadecanoic acid => Palmitoyl-CoA. ATP + Hexadecanoic acid + CoA <=> AMP + Palmitoyl-CoA + Diphosphate (R01280, EC 6.2.1.3). Catalysed by long-chain-fatty-acid---CoA ligase: Acsl (106743432), 106744550; long-chain-fatty-acid---CoA ligase: bgm (106747681).
- Acyl-[acyl-carrier protein] + Malonyl-[acyl-carrier protein] => 3-Oxoacyl-[acyl-carrier protein]. Acyl-[acyl-carrier protein] + Malonyl-[acyl-carrier protein] <=> 3-Oxoacyl-[acyl-carrier protein] + CO2 + Acyl-carrier protein (R02768, EC 2.3.1.179). Catalysed by 3-oxoacyl-[acyl-carrier-protein] synthase II: 106751402.
- (3R)-3-Hydroxyacyl-[acyl-carrier protein] <=> trans-2,3-Dehydroacyl-[acyl-carrier protein]. (3R)-3-Hydroxyacyl-[acyl-carrier protein] <=> trans-2,3-Dehydroacyl-[acyl-carrier protein] + H2O (R10208, EC 4.2.1.-). Catalysed by 3-hydroxyacyl-thioester dehydratase, animal type: 106742434.
- trans-2,3-Dehydroacyl-[acyl-carrier protein] <=> Acyl-[acyl-carrier protein]. Acyl-[acyl-carrier protein] + NADP+ <=> trans-2,3-Dehydroacyl-[acyl-carrier protein] + NADPH + H+ (R01404, EC 1.3.1.-). Catalysed by fatty acid synthase, animal type: 106748386, FASN3, 106742303, FASN1; mitochondrial enoyl-[acyl-carrier protein] reductase / trans-2-enoyl-CoA reductase: 106743122.
- Hexadecanoyl-[acp] + Malonyl-[acyl-carrier protein] => 3-Oxostearoyl-[acp]. Hexadecanoyl-[acp] + Malonyl-[acyl-carrier protein] <=> 3-Oxostearoyl-[acp] + Acyl-carrier protein + CO2 (R07762, EC 2.3.1.179). Catalysed by 3-oxoacyl-[acyl-carrier-protein] synthase II: 106751402.
- Tetradecanoyl-[acp] => Tetradecanoic acid. Tetradecanoyl-[acp] + H2O <=> Acyl-carrier protein + Tetradecanoic acid (R08159, EC 3.1.2.14). Catalysed by fatty acid synthase, animal type: 106748386, FASN3, 106742303, FASN1.
- Hexadecanoyl-[acp] => Hexadecanoic acid. Hexadecanoyl-[acp] + H2O <=> Acyl-carrier protein + Hexadecanoic acid (R01706, EC 2.3.1.85). Catalysed by fatty acid synthase, animal type: 106748386, FASN3, 106742303, FASN1.
- Malonyl-CoA + Acetyl-CoA => Long-chain fatty acid. Acetyl-CoA + n Malonyl-CoA + 2n NADPH + 2n H+ <=> Long-chain fatty acid + n CO2 + 2n NADP+ + (n+1) CoA + n H2O (R05188, EC 2.3.1.85). Catalysed by fatty acid synthase, animal type: 106748386, FASN3, 106742303, FASN1.
- Long-chain fatty acid => Long-chain acyl-CoA. ATP + Long-chain fatty acid + CoA <=> AMP + Diphosphate + Long-chain acyl-CoA (R00390, EC 6.2.1.3). Catalysed by long-chain-fatty-acid---CoA ligase: Acsl, 106744550; long-chain-fatty-acid---CoA ligase: bgm.

Other genes on the map
- ND-ACP (106752269): acyl carrier protein, mitochondrial isoform X1 [K03955]
- 106748579: estradiol 17-beta-dehydrogenase 8-like [K13370; EC 1.1.1.62, 1.1.1.239]

Name of this pathway: Fatty acid biosynthesis - Dinoponera quadriceps
KEGG pathway dqu00061
Class: Metabolism > Lipid metabolism

Modules complete in this genome
- beta-Oxidation, acyl-CoA synthesis (M00086)
- Fatty acid biosynthesis, initiation (M00082)
- Fatty acid biosynthesis, elongation (M00083)
